Pathway: Riboflavin metabolism - Lactococcus garvieae Lg2
KEGG pathway lgv00740
Organism: Lactococcus garvieae Lg2 (Prokaryotes > Bacteria > Bacilli > Lactococcus)
Projected from a reference pathway through KEGG orthologs, so not all of it need apply to this organism.
Class: Metabolism > Metabolism of cofactors and vitamins

Reactions:
- 5-Amino-6-(5'-phospho-D-ribitylamino)uracil => 5-Amino-6-(1-D-ribitylamino)uracil. 5-Amino-6-(5'-phospho-D-ribitylamino)uracil + H2O <=> 5-Amino-6-(1-D-ribitylamino)uracil + Orthophosphate (R07280, EC 3.1.3.104). Catalysed by 5-amino-6-(5-phospho-D-ribitylamino)uracil phosphatase: LCGL_0481.
- Riboflavin => FMN. ATP + Riboflavin <=> ADP + FMN (R00549, EC 2.7.1.26). Catalysed by riboflavin kinase / FMN adenylyltransferase: LCGL_1304.
- FMN => FAD. ATP + FMN <=> Diphosphate + FAD (R00161, EC 2.7.7.2). Catalysed by riboflavin kinase / FMN adenylyltransferase: LCGL_1304.
- Dimethylallyl diphosphate => Dimethylallyl phosphate. Dimethylallyl diphosphate + H2O <=> Dimethylallyl phosphate + Orthophosphate (R12896, EC 3.6.1.-). Catalysed by ADP-ribose diphosphatase: LCGL_1644.
